EMBL GEMs Prevotella pallens ATCC 700821: Pentose phosphate pathway
Organism: Prevotella pallens ATCC 700821
7 reactions and 5 genes.
The model file names no subsystems; reactions are grouped by the subsystem or pathway that their identifiers have in BiGG, VMH, KEGG or MetaCyc, so a group may be only a fragment of its pathway.

1. Glucose 6 phosphate isomerase, EC 5.3.1.9
   D-Glucose 6-phosphate <=> Beta D glucose 6 phosphate  (cytosol)
   Genes: WP_006045388.1

2. Ribose-5-phosphate isomerase, EC 5.3.1.6
   Alpha-D-Ribose 5-phosphate <=> D-Ribulose 5-phosphate  (cytosol)
   Genes: rpiB

3. Ribulose 5-phosphate 3-epimerase, EC 5.1.3.1
   D-Ribulose 5-phosphate <=> D-Xylulose 5-phosphate  (cytosol)
   Genes: WP_006044981.1

4. Transketolase, EC 2.2.1.1
   Alpha-D-Ribose 5-phosphate + D-Xylulose 5-phosphate <=> Glyceraldehyde 3-phosphate + Sedoheptulose 7-phosphate  (cytosol)
   Genes: DX009_RS04180

5. Transketolase, EC 2.2.1.1
   D-Erythrose 4-phosphate + D-Xylulose 5-phosphate <=> D-Fructose 6-phosphate + Glyceraldehyde 3-phosphate  (cytosol)
   Genes: DX009_RS04180

6. Phosphofructokinase (s7p), EC 2.7.1.11
   ATP + Sedoheptulose 7-phosphate => ADP + H+ + Sedoheptulose 1,7-bisphosphate  (cytosol)
   Genes: WP_006044726.1

7. Sedoheptulose 1,7-bisphosphate D-glyceraldehyde-3-phosphate-lyase, EC 4.1.2.13
   Sedoheptulose 1,7-bisphosphate <=> Dihydroxyacetone phosphate + D-Erythrose 4-phosphate  (cytosol)

Genes: WP_006045388.1, WP_006044726.1, WP_006044981.1, rpiB, DX009_RS04180